Wybutosine-tRNA(Phe) biosynthesis in Pampusana beccarii

Class: tRNA modification. Proteins placed by automatic annotation (unreviewed entries).

Member: tRNA 4-demethylwyosine synthase (AdoMet-dependent) (EC 4.1.3.44). Genes: Tyw1 (ALOBEC_R09604, A0A7L4F6P9)
  N(1)-methylguanosine(37) in tRNA(Phe) + pyruvate + S-adenosyl-L-methionine = 4-demethylwyosine(37) in tRNA(Phe) + 5'-deoxyadenosine + L-methionine + CO2 + H2O [RHEA:36347]
Member: tRNA(Phe) 7-[(3-amino-3-carboxypropyl)-4-demethylwyosine(37)-N(4)]-methyltransferase (EC 2.1.1.282). Genes: Tyw3 (ALOBEC_R01040, A0A7L4FXI1)
  4-demethyl-7-[(3S)-3-amino-3-carboxypropyl]wyosine(37) in tRNA(Phe) + S-adenosyl-L-methionine = 7-[(3S)-3-amino-3-carboxypropyl]wyosine(37) in tRNA(Phe) + S-adenosyl-L-homocysteine + H(+) [RHEA:36635]
